Aminobenzoate degradation - Actinobacillus pleuropneumoniae L20 (serotype 5b)
KEGG pathway apl00627
Organism: Actinobacillus pleuropneumoniae L20 (serotype 5b) (Prokaryotes > Bacteria > other Gammaproteobacteria > Actinobacillus)
Derived from the reference map by orthology, which does not show that the pathway is active here.
Class: Metabolism > Xenobiotics biodegradation and metabolism

Reactions:
- Benzoyl phosphate => Benzoate. Benzoyl phosphate + H2O <=> Benzoate + Orthophosphate (R01421, EC 3.6.1.7). Catalysed by acylphosphatase: APL_0143.
- Phenol => 4-Hydroxybenzoate. 4-Hydroxybenzoate <=> Phenol + CO2 (R01238, EC 4.1.1.61). Catalysed by flavin prenyltransferase: ubiX (APL_0732).
